16S rRNA modification in Parageobacillus thermoglucosidasius NCIMB 11955

Genome GCF_001700985.1 (Bacilli); 11 of 16 orthologous groups present.

- RsmA, 16S rRNA A1518 and A1519 N6-dimethyltransferase RsmA/KsgA/DIM1 (COG0030; EC 2.1.1.182): BCV53_RS01955 (WP_003247681.1, 284 aa), BCV53_RS02850 (WP_042385713.1, 295 aa)
  adenosine(1518)/adenosine(1519) in 16S rRNA + 4 S-adenosyl-L-methionine = N(6)-dimethyladenosine(1518)/N(6)-dimethyladenosine(1519) in 16S rRNA + 4 S-adenosyl-L-homocysteine + 4 H(+)
- RsmB, 16S rRNA C967 or C1407 C5-methylase, RsmB/RsmF family (COG0144; EC 2.1.1.176): BCV53_RS08860 (WP_042383324.1, 447 aa), BCV53_RS12180 (WP_042384866.1, 463 aa)
  cytidine(967) in 16S rRNA + S-adenosyl-L-methionine = 5-methylcytidine(967) in 16S rRNA + S-adenosyl-L-homocysteine + H(+)
- RsmC, 16S rRNA G1207 or 23S rRNA G1835 methylase RsmC/RlmG (COG2813; EC 2.1.1.172;EC 2.1.1.174): BCV53_RS02460 (WP_013399826.1, 200 aa)
  guanosine(1207) in 16S rRNA + S-adenosyl-L-methionine = N(2)-methylguanosine(1207) in 16S rRNA + S-adenosyl-L-homocysteine + H(+); guanosine(1835) in 23S rRNA + S-adenosyl-L-methionine = N(2)-methylguanosine(1835) in 23S rRNA + S-adenosyl-L-homocysteine + H(+)
- RsmD, 16S rRNA G966 N2-methylase RsmD (COG0742; EC 2.1.1.171): BCV53_RS08510 (WP_003251965.1, 189 aa)
  guanosine(966) in 16S rRNA + S-adenosyl-L-methionine = N(2)-methylguanosine(966) in 16S rRNA + S-adenosyl-L-homocysteine + H(+)
- RsmE, 16S rRNA U1498 N3-methylase RsmE (COG1385; EC 2.1.1.193): BCV53_RS17025 (WP_003249055.1, 249 aa)
  uridine(1498) in 16S rRNA + S-adenosyl-L-methionine = N(3)-methyluridine(1498) in 16S rRNA + S-adenosyl-L-homocysteine + H(+)
- RsmG, 16S rRNA G527 N7-methylase RsmG (COG0357; EC 2.1.1.170): BCV53_RS03120 (WP_003253873.1, 238 aa)
  guanosine(527) in 16S rRNA + S-adenosyl-L-methionine = N(7)-methylguanosine(527) in 16S rRNA + S-adenosyl-L-homocysteine
- RmsH, 16S rRNA C1402 N4-methylase RsmH (COG0275; EC 2.1.1.199): BCV53_RS08575 (WP_003251936.1, 310 aa), BCV53_RS18595 (WP_042384412.1, 191 aa)
  cytidine(1402) in 16S rRNA + S-adenosyl-L-methionine = N(4)-methylcytidine(1402) in 16S rRNA + S-adenosyl-L-homocysteine + H(+)
- RsmI, 16S rRNA C1402 (ribose-2'-O) methylase RsmI (COG0313; EC 2.1.1.198): BCV53_RS02880 (WP_042385719.1, 292 aa)
  cytidine(1402) in 16S rRNA + S-adenosyl-L-methionine = 2'-O-methylcytidine(1402) in 16S rRNA + S-adenosyl-L-homocysteine + H(+)
- RimM, 16S rRNA maturation factor RimM (COG0806): BCV53_RS08985 (WP_013401273.1, 172 aa)
- RsuA, 16S rRNA U516 or 23S rRNA U2605 pseudouridylate synthase RsuA (COG1187; EC 5.4.99.19): BCV53_RS16010 (WP_003249437.1, 243 aa), BCV53_RS18535 (WP_042384419.1, 240 aa)
  uridine(516) in 16S rRNA = pseudouridine(516) in 16S rRNA
- YbeY, 16S rRNA maturation RNase YbeY (COG0319): BCV53_RS16975 (WP_003249084.1, 156 aa)
Not found in this genome: IMP4 (COG2136), Nop10 (COG2260), Tsr3 (COG2042), GAR1 (COG3277), RlmE (COG0293)
